# Monobactam biosynthesis - Candidatus Accumulibacter phosphatis
KEGG pathway app00261
Organism: Candidatus Accumulibacter phosphatis (Prokaryotes > Bacteria > Betaproteobacteria > Accumulibacter)
The steps and any description are KEGG's general ones. This genome's genes are matched to them by orthology.
Class: Metabolism > Biosynthesis of other secondary metabolites

Monobactams are beta-lactam antibiotics containing a monocyclic beta-lactam nucleus, which is structurally different from penicillin and cephalosporin core structures with another fused ring. This diagram shows biosynthesis of nocardicin A, a naturally occurring monobactam, via the pentapeptide formed by condensation of L-4-hydroxyphenylglycine (L-pHPG), L-arginine and L-serine. Other naturally occurring monobactams are also shown but the biosynthetic pathway is not yet fully characterized. Sulfazecin and other 3-aminomonobactamic acid derivatives are derived from serine or threonine, and tabtoxinine-beta-lactam is a phytotoxin. Aztreonam, a synthetic monobactam originally isolated as SQ 26,180 from Chromobacterium violaceum, is the first clinically used monobactam.

## Reactions
- L-Aspartate => 4-Phospho-L-aspartate. ATP + L-Aspartate <=> ADP + 4-Phospho-L-aspartate (R00480, EC 2.7.2.4). Catalysed by aspartate kinase: CAP2UW1_4097.
- Sulfate => Adenylyl sulfate. ATP + Sulfate <=> Diphosphate + Adenylyl sulfate (R00529, EC 2.7.7.4). Catalysed by sulfate adenylyltransferase subunit 1: CAP2UW1_1968; sulfate adenylyltransferase subunit 2: CAP2UW1_1969.
- Pyruvate + L-Aspartate 4-semialdehyde => (2S,4S)-4-Hydroxy-2,3,4,5-tetrahydrodipicolinate. L-Aspartate 4-semialdehyde + Pyruvate <=> (2S,4S)-4-Hydroxy-2,3,4,5-tetrahydrodipicolinate + H2O (R10147, EC 4.3.3.7). Catalysed by 4-hydroxy-tetrahydrodipicolinate synthase: CAP2UW1_1372.
- (2S,4S)-4-Hydroxy-2,3,4,5-tetrahydrodipicolinate => 2,3,4,5-Tetrahydrodipicolinate. 2,3,4,5-Tetrahydrodipicolinate + NAD+ + H2O <=> (2S,4S)-4-Hydroxy-2,3,4,5-tetrahydrodipicolinate + NADH + H+ (R04198, EC 1.17.1.8). Catalysed by 4-hydroxy-tetrahydrodipicolinate reductase: CAP2UW1_3738.
- (2S,4S)-4-Hydroxy-2,3,4,5-tetrahydrodipicolinate => 2,3,4,5-Tetrahydrodipicolinate. 2,3,4,5-Tetrahydrodipicolinate + NADP+ + H2O <=> (2S,4S)-4-Hydroxy-2,3,4,5-tetrahydrodipicolinate + NADPH + H+ (R04199, EC 1.17.1.8). Catalysed by 4-hydroxy-tetrahydrodipicolinate reductase: CAP2UW1_3738.

## Other genes on the map
- CAP2UW1_1224: aspartate-semialdehyde dehydrogenase [K00133; EC 1.2.1.11]

## Compounds on the reference map, across all species
S-Adenosyl-L-methionine; Pyruvate; L-Aspartate; Sulfate; L-Arginine; L-Serine; L-Tyrosine; L-Threonine; Adenylyl sulfate; L-Aspartate 4-semialdehyde; Isonocardicin A; 3-(4-Hydroxyphenyl)pyruvate; Nocardicin E; Nocardicin A; 4-Phospho-L-aspartate; (S)-4-Hydroxymandelate; 4-Hydroxyphenylglyoxylate; 2,3,4,5-Tetrahydrodipicolinate; N-Acetyl-L-2-amino-6-oxopimelate; L-4-Hydroxyphenylglycine; SQ 26180; Nocardicin C; Isonocardicin C; Nocardicin G; (2S,4S)-4-Hydroxy-2,3,4,5-tetrahydrodipicolinate; C20911; C20912; C20913; C20914; C20915; C20916; Tabtoxin; Tabtoxinine-beta-lactam; Isotabtoxin; Tabtoxinine-delta-lactam; N1-Acetyl-tabtoxinine-beta-lactam; Sulfazecin; MM 42842; 3alpha-Hydroxy-3-aminoacylmonobactamic acid

## Related pathways
- Alanine, aspartate and glutamate metabolism; Glycine, serine and threonine metabolism; Lysine biosynthesis; Phenylalanine, tyrosine and tryptophan biosynthesis
